# Viral life cycle - HIV-1 - Mustela putorius furo (domestic ferret)
KEGG pathway mpuf03250
Organism: Mustela putorius furo (domestic ferret) (Eukaryotes > Animals > Mammals > Carnivora)
The steps and any description are KEGG's general ones. This genome's genes are matched to them by orthology.
Class: Genetic Information Processing > Information processing in viruses

Interactions and regulation (reference wiring, genes placed by orthology)
- Key: -> activation, -| inhibition, => induced expression, =| repressed expression, --- binding, -+- dissociation, ..> indirect effect, -/- lost interaction, ... state change.
- HGS --- TSG101
- PPIA --- TNPO3
- TNPO3 --- CPSF7/CPSF6
- CPSF7/CPSF6 --- TNPO3
- TNPO3 --- PPIA
- RAN --- XPO1
- AFF4 --- CDK9; CCNT1/CCNT2; ELL group (ELL, ELL2, ELL3, 101670425 [ELL]); MLLT1/MLLT3
- CDK9 phosphorylates NELFA/NELFB/NELFCD and SUPT4H1/SUPT5H

Genes
- FURIN (101673024): furin isoform X1 [K01349; EC 3.4.21.75]
- CDK9 (101675216): cyclin-dependent kinase 9 [K02211; EC 2.7.11.22, 2.7.11.23]
- PPIA (101679695): peptidyl-prolyl cis-trans isomerase A [K03767; EC 5.2.1.8]
- CCR5 (101692743): C-C chemokine receptor type 5 [K04180]
- CXCR4 (101675302): C-X-C chemokine receptor type 4 [K04189]
- CREBBP (101681230): CREB-binding protein isoform X1 [K04498; EC 2.3.1.48]
- EP300 (101686721): histone acetyltransferase p300 [K04498; EC 2.3.1.48]
- KAT2A (101670315): histone acetyltransferase KAT2A isoform X1 [K06062; EC 2.3.1.48]
- KAT2B (101686193): histone acetyltransferase KAT2B [K06062; EC 2.3.1.48]
- CD4 (101684487): T-cell surface glycoprotein CD4 isoform X1 [K06454]
- BST2 (101672171): bone marrow stromal antigen 2 isoform X1 [K06731]
- RAN (101690738): GTP-binding nuclear protein Ran [K07936]
- PIN1 (101691790): peptidyl-prolyl cis-trans isomerase NIMA-interacting 1 [K09578; EC 5.2.1.8]
- MAP1B (101675859): microtubule-associated protein 1B isoform X1 [K10429]
- MAP1S (101691161): microtubule-associated protein 1S [K10429]
- MAP1A (101691752): microtubule-associated protein 1A isoform X1 [K10429]
- 101675922: tripartite motif-containing protein 5-like [K10648; EC 2.3.2.27]
- SMARCB1 (101688029): SWI/SNF-related matrix-associated actin-dependent regulator of chromatin subfamily B member 1 isoform X1 [K11648]
- RANBP2 (101679310): E3 SUMO-protein ligase RanBP2 isoform X2 [K12172; EC 2.3.2.-]
- HGS (101677637): hepatocyte growth factor-regulated tyrosine kinase substrate [K12182]
- TSG101 (101688068): ESCRT-I complex subunit TSG101 [K12183]
- CHMP4B (101682173): charged multivesicular body protein 4b [K12194]
- CHMP6 (101684672): charged multivesicular body protein 6 isoform X1 [K12195]
- VPS4B (101674867): vacuolar protein sorting-associated protein 4B [K12196]
- 101682545: vacuolar protein-sorting-associated protein 4 [K12196]
- VPS4A (101685573): vacuolar protein sorting-associated protein 4A isoform X1 [K12196]
- PDCD6IP (101679153): programmed cell death 6-interacting protein [K12200]
- XPO1 (101693147): exportin-1 [K14290]
- NUP153 (101681083): nuclear pore complex protein Nup153 [K14296]
- CPSF7 (101681982): cleavage and polyadenylation specificity factor subunit 6/7 [K14398]
- CPSF6 (101687416): cleavage and polyadenylation specificity factor subunit 6/7 [K14398]
- MX2 (101693874): interferon-induced GTP-binding protein Mx [K14754]
- MX1 (101694151): interferon-induced GTP-binding protein Mx [K14754]
- SUPT4H1 (101690520): transcription elongation factor SPT4 [K15171]
- SUPT5H (101693838): transcription elongation factor SPT5 [K15172]
- NELFA (101690068): negative elongation factor A [K15179]
- NELFB (101674246): negative elongation factor B [K15180]
- NELFCD (101670960): negative elongation factor C/D [K15181]
- 101670425: RNA polymerase II elongation factor ELL [K15183]
- ELL (101676043): RNA polymerase II elongation factor ELL [K15183]
- ELL2 (101676873): RNA polymerase II elongation factor ELL [K15183]
- ELL3 (101694591): RNA polymerase II elongation factor ELL [K15183]
- AFF4 (101683132): AF4/FMR2 family member 4 [K15185]
- MLLT1 (101685167): protein ENL isoform X1 [K15187]
- MLLT3 (101686682): protein AF-9 [K15187]
- CCNT1 (101675921): cyclin-T1 isoform X1 [K15188]
- CCNT2 (101681042): cyclin-T2 isoform X2 [K15188]
- TNPO3 (101689947): transportin-3 [K15436]
- BICD1 (101673650): protein bicaudal D [K18739]
- BICD2 (101685936): protein bicaudal D [K18739]
- 101680223: C->U-editing enzyme APOBEC3 [K18750; EC 3.5.4.-]
- SAMHD1 (101673914): deoxynucleoside triphosphate triphosphohydrolase SAMHD1 isoform X1 [K22544; EC 3.1.5.-]
- PSIP1 (101692392): PC4 and SFRS1-interacting protein [K25057]
- SERINC5 (101677050): serine incorporator 5 [K25655]
- SERINC3 (101671179): serine incorporator 3 [K25661]
- FEZ1 (101684412): fasciculation and elongation protein zeta-1 [K25663]
- MDFIC (101680415): MyoD family inhibitor domain-containing protein [K27688]
